Organism: Arthrobacter nitrophenolicus. Proteins placed by automatic annotation (unreviewed entries).

Sub-pathway: (4-hydroxyphenyl)pyruvate from prephenate (NAD(+) route)
Step 1 of 1: prephenate dehydrogenase (EC 1.3.1.12). Genes: E2R57_21020 (L8TQ12)
  prephenate + NAD(+) = 3-(4-hydroxyphenyl)pyruvate + CO2 + NADH [RHEA:13869]

Pathway: L-tyrosine biosynthesis (amino-acid biosynthesis) in Arthrobacter nitrophenolicus.
